S-adenosyl-L-methionine biosynthesis in Tsukamurella paurometabola DSM 20162

Class: Amino-acid biosynthesis. Proteins placed by automatic annotation (unreviewed entries).

Sub-pathway: S-adenosyl-L-methionine from L-methionine
Step 1 of 1: methionine adenosyltransferase (EC 2.5.1.6). Genes: metK (Tpau_2575, D5URX3)
  L-methionine + ATP + H2O = S-adenosyl-L-methionine + phosphate + diphosphate [RHEA:21080]
